Integrated stress response (ISR) signaling pathway - Planococcus dechangensis
KEGG pathway pdec04156
Organism: Planococcus dechangensis (Prokaryotes > Bacteria > Bacilli > Planococcus)
Projected from a reference pathway through KEGG orthologs, so not all of it need apply to this organism.
Class: Cellular Processes > Cell growth and death

[Genes]
  H1Q58_00325: tRNA-Met [K14230]
  H1Q58_02840: tRNA-Met [K14230]
  H1Q58_05085: tRNA-Met [K14230]
  H1Q58_06080: tRNA-Met [K14230]
  H1Q58_06085: tRNA-Ile [K14230]
  H1Q58_06095: tRNA-Met [K14230]
  dnaK (H1Q58_07365): molecular chaperone DnaK [K04043]
  groL (H1Q58_02940): chaperonin GroEL [K04077; EC 5.6.1.7]
